# Lysine degradation - Micromonospora chalcea
KEGG pathway mchl00310
Organism: Micromonospora chalcea (Prokaryotes > Bacteria > Actinomycetota > Micromonospora)
Derived from the reference map by orthology, which does not show that the pathway is active here.
Class: Metabolism > Amino acid metabolism

## Reactions
5-Aminopentanoate <=> 5-Oxopentanoate. 5-Aminopentanoate + 2-Oxoglutarate <=> 5-Oxopentanoate + L-Glutamate (R02274, EC 2.6.1.48). Catalysed by 4-aminobutyrate aminotransferase / (S)-3-amino-2-methylpropionate transaminase / 5-aminovalerate transaminase: gabT (PVK74_26180).
5-Oxopentanoate <=> Glutarate. 5-Oxopentanoate + NAD+ + H2O <=> Glutarate + NADH + H+ (R02401, EC 1.2.1.20). Catalysed by succinate-semialdehyde dehydrogenase / glutarate-semialdehyde dehydrogenase: PVK74_00725, PVK74_01690.
Glutaryl-CoA => Crotonoyl-CoA. Glutaryl-CoA + Electron-transferring flavoprotein <=> Crotonoyl-CoA + Reduced electron-transferring flavoprotein + CO2 (R02488, EC 1.3.8.6). Catalysed by glutaryl-CoA dehydrogenase: PVK74_00795, PVK74_23690.
Crotonoyl-CoA => (S)-3-Hydroxybutanoyl-CoA. (S)-3-Hydroxybutanoyl-CoA <=> Crotonoyl-CoA + H2O (R03026, EC 4.2.1.17). Catalysed by enoyl-CoA hydratase: PVK74_27470.
Acetoacetyl-CoA => Acetyl-CoA. 2 Acetyl-CoA <=> CoA + Acetoacetyl-CoA (R00238, EC 2.3.1.9). Catalysed by acetyl-CoA C-acetyltransferase: PVK74_03205, PVK74_15765, PVK74_22050, PVK74_25835.
Enzyme N6-(dihydrolipoyl)lysine => Enzyme N6-(lipoyl)lysine. Enzyme N6-(dihydrolipoyl)lysine + NAD+ <=> Enzyme N6-(lipoyl)lysine + NADH + H+ (R07618, EC 1.8.1.4). Catalysed by dihydrolipoyl dehydrogenase: lpdA (PVK74_13130).
L-Lysine <=> (3S)-3,6-Diaminohexanoate (R00461, EC 5.4.3.2). Catalysed by lysine 2,3-aminomutase: PVK74_05865.
(3S)-3,6-Diaminohexanoate <=> (3S,5S)-3,5-Diaminohexanoate (R03275, EC 5.4.3.3). Catalysed by beta-lysine 5,6-aminomutase alpha subunit: PVK74_05880; beta-lysine 5,6-aminomutase beta subunit: PVK74_05885.
(3S,5S)-3,5-Diaminohexanoate <=> (S)-5-Amino-3-oxohexanoic acid. (3S,5S)-3,5-Diaminohexanoate + H2O + NAD+ <=> (S)-5-Amino-3-oxohexanoic acid + Ammonia + NADH + H+ (R03349, EC 1.4.1.11). Catalysed by L-erythro-3,5-diaminohexanoate dehydrogenase: PVK74_05870.
(S)-5-Amino-3-oxohexanoic acid => Acetoacetate + L-3-Aminobutyryl-CoA. (S)-5-Amino-3-oxohexanoic acid + Acetyl-CoA <=> L-3-Aminobutyryl-CoA + Acetoacetate (R10564, EC 2.3.1.247). Catalysed by 3-keto-5-aminohexanoate cleavage enzyme: PVK74_18660.
L-3-Aminobutyryl-CoA => Crotonoyl-CoA. L-3-Aminobutyryl-CoA <=> Crotonoyl-CoA + Ammonia (R03030, EC 4.3.1.14). Catalysed by 3-aminobutyryl-CoA ammonia-lyase: PVK74_05890.
D-Lysine <=> (2R,5S)-2,5-Diaminohexanoate (R02852, EC 5.4.3.3). Catalysed by beta-lysine 5,6-aminomutase alpha subunit: PVK74_05880; beta-lysine 5,6-aminomutase beta subunit: PVK74_05885.
4-Trimethylammoniobutanal => 4-Trimethylammoniobutanoate. 4-Trimethylammoniobutanal + NAD+ + H2O <=> 4-Trimethylammoniobutanoate + NADH + H+ (R03283, EC 1.2.1.3). Catalysed by aldehyde dehydrogenase (NAD+): PVK74_02185, PVK74_25275.
